AGORA2 Bacillus simplex ERR2221243: Glycine, serine, alanine, and threonine metabolism
Organism: Bacillus simplex ERR2221243
22 reactions and 48 genes.

1. aspartate kinase, irreversible (ASPKi)
   L-aspartate + ATP => 4-Phospho-L-aspartate + ADP  (cytosol)
   Genes: ERR2221243.contigs.RAST.CDS.2455 or ERR2221243.contigs.RAST.CDS.3495 or ERR2221243.contigs.RAST.CDS.6042

2. aspartate-semialdehyde dehydrogenase (ASAD), EC 1.2.1.11
   L-Aspartate 4-semialdehyde + NADP+ + phosphate <=> 4-Phospho-L-aspartate + H+ + NADPH  (cytosol)
   Genes: ERR2221243.contigs.RAST.CDS.2456
   MetaNetX MNXR832

3. betaine-aldehyde dehydrogenase (BETALDHx), EC 1.2.1.8
   betaine aldehyde + H2O + NAD+ => glycine betaine + 2 H+ + NADH  (cytosol)
   Genes: ERR2221243.contigs.RAST.CDS.321 or ERR2221243.contigs.RAST.CDS.1360 or ERR2221243.contigs.RAST.CDS.323
   Rhea 15308; KEGG R02565; MetaNetX MNXR96237

4. betaine-aldehyde dehydrogenase (BETALDHy), EC 1.2.1.8
   betaine aldehyde + H2O + NADP+ => glycine betaine + 2 H+ + NADPH  (cytosol)
   Genes: ERR2221243.contigs.RAST.CDS.1360 or ERR2221243.contigs.RAST.CDS.323 or ERR2221243.contigs.RAST.CDS.321
   Rhea 30070; KEGG R02566; MetaNetX MNXR96238

5. homoserine dehydrogenase (NADH) (HSDx), EC 1.1.1.3
   L-homoserine + NAD+ <=> L-Aspartate 4-semialdehyde + H+ + NADH  (cytosol)
   Genes: ERR2221243.contigs.RAST.CDS.724 or ERR2221243.contigs.RAST.CDS.3724
   MetaNetX MNXR3044

6. homoserine dehydrogenase (NADPH) (HSDy), EC 1.1.1.3
   L-homoserine + NADP+ <=> L-Aspartate 4-semialdehyde + H+ + NADPH  (cytosol)
   Genes: ERR2221243.contigs.RAST.CDS.3724 or ERR2221243.contigs.RAST.CDS.724
   MetaNetX MNXR3045

7. homoserine kinase (HSK), EC 2.7.1.39
   ATP + L-homoserine => ADP + H+ + O-phosphonato-L-homoserine(2-)  (cytosol)
   Genes: ERR2221243.contigs.RAST.CDS.3722 or ERR2221243.contigs.RAST.CDS.1158
   Rhea 13988; KEGG R01771; MetaNetX MNXR100737

8. Threonine Synthase (THRS), EC 4.2.3.1
   H2O + O-phosphonato-L-homoserine(2-) => phosphate + L-threonine  (cytosol)
   Genes: ERR2221243.contigs.RAST.CDS.4363 or ERR2221243.contigs.RAST.CDS.3723
   KEGG R01466; MetaNetX MNXR104846

9. Threonine aldolase (THRAi)
   L-threonine => Acetaldehyde + Glycine  (cytosol)
   Genes: ERR2221243.contigs.RAST.CDS.2948

10. glycine-cleavage complex (GCCa), EC 1.4.4.2
   Glycine + H+ + Lipoylprotein => S-Aminomethyldihydrolipoylprotein + CO2  (cytosol)
   Genes: (ERR2221243.contigs.RAST.CDS.4736 or ERR2221243.contigs.RAST.CDS.783 or ERR2221243.contigs.RAST.CDS.1675) or (ERR2221243.contigs.RAST.CDS.782 or ERR2221243.contigs.RAST.CDS.4737)
   MetaNetX MNXR55549

11. glycine cleavage complex (GCCb), EC 2.1.2.10
   S-Aminomethyldihydrolipoylprotein + 5,6,7,8-Tetrahydrofolate => Dihydrolipolprotein + 5,10-Methylenetetrahydrofolate + Ammonium  (cytosol)
   Genes: (ERR2221243.contigs.RAST.CDS.781 or ERR2221243.contigs.RAST.CDS.3757) and (ERR2221243.contigs.RAST.CDS.4738 or ERR2221243.contigs.RAST.CDS.780)
   MetaNetX MNXR82977

12. glycine-cleavage complex (GCCc), EC 1.8.1.4
   Dihydrolipolprotein + NAD+ => H+ + Lipoylprotein + NADH  (cytosol)
   Genes: ((ERR2221243.contigs.RAST.CDS.3757 or ERR2221243.contigs.RAST.CDS.781) and unknown gene) or ((ERR2221243.contigs.RAST.CDS.1675 or ERR2221243.contigs.RAST.CDS.4736 or ERR2221243.contigs.RAST.CDS.783) and (ERR2221243.contigs.RAST.CDS.781 or ERR2221243.contigs.RAST.CDS.3757) and (ERR2221243.contigs.RAST.CDS.4737 or ERR2221243.contigs.RAST.CDS.782))
   MetaNetX MNXR2572

13. glycine C-acetyltransferase irreversible (GLYATi)
   Acetyl-CoA + Glycine => L-2-amino-3-oxobutanoic acid + CoA  (cytosol)
   Genes: ERR2221243.contigs.RAST.CDS.6124

14. L-threonine dehydrogenase (THRD), EC 1.1.1.103
   NAD+ + L-threonine => L-2-amino-3-oxobutanoic acid + H+ + NADH  (cytosol)
   Genes: ERR2221243.contigs.RAST.CDS.2425 or ERR2221243.contigs.RAST.CDS.6125
   MetaNetX MNXR69968

15. L-Threonine Deaminase (THRD_L), EC 4.3.1.19
   L-threonine => 2-Oxobutanoate + Ammonium  (cytosol)
   Genes: (ERR2221243.contigs.RAST.CDS.495 or ERR2221243.contigs.RAST.CDS.496) or ERR2221243.contigs.RAST.CDS.5255
   KEGG R00996; MetaNetX MNXR104714

16. 3-Phospho-D-glycerateNAD+ 2-oxidoreductase (PGCDr), EC 1.1.1.95
   3-Phospho-D-glycerate + NAD+ <=> 3-phosphonatooxypyruvate(3-) + H+ + NADH  (cytosol)
   Genes: ERR2221243.contigs.RAST.CDS.4462 or ERR2221243.contigs.RAST.CDS.2987 or ERR2221243.contigs.RAST.CDS.2972 or ERR2221243.contigs.RAST.CDS.571 or ERR2221243.contigs.RAST.CDS.5460 or ERR2221243.contigs.RAST.CDS.2849 or ERR2221243.contigs.RAST.CDS.4242 or ERR2221243.contigs.RAST.CDS.6278 or ERR2221243.contigs.RAST.CDS.4601 or ERR2221243.contigs.RAST.CDS.1379 or ERR2221243.contigs.RAST.CDS.5509
   MetaNetX MNXR4184

17. Phosphoserine Transaminase (PSERT), EC 2.6.1.52
   3-phosphonatooxypyruvate(3-) + L-glutamate => 2-Oxoglutarate + O-Phospho-L-serine  (cytosol)
   Genes: ERR2221243.contigs.RAST.CDS.2173
   Rhea 14332; KEGG R04173; MetaNetX MNXR103225

18. Phosphoserine Phosphatase (L-Serine) (PSP_L), EC 3.1.3.3
   H2O + O-Phospho-L-serine => phosphate + L-serine  (cytosol)
   Genes: ERR2221243.contigs.RAST.CDS.431 or ERR2221243.contigs.RAST.CDS.720
   Rhea 21211; KEGG R00582; MetaNetX MNXR103260

19. glycine hydroxymethyltransferase (GHMT2)
   L-serine + 5,6,7,8-Tetrahydrofolate => Glycine + H2O + 5,10-Methylenetetrahydrofolate  (cytosol)
   Genes: ERR2221243.contigs.RAST.CDS.777 or ERR2221243.contigs.RAST.CDS.5211

20. serine-pyruvate aminotransferase (SPTc), EC 2.6.1.51
   Pyruvate + L-serine <=> L-alanine + 3-hydroxypyruvate  (cytosol)
   Genes: ERR2221243.contigs.RAST.CDS.2009 and ERR2221243.contigs.RAST.CDS.2009
   KEGG R00585; MetaNetX MNXR104504

21. phosphoserine phosphatase (d_Serine) (PSP_D), EC 3.1.3.3
   H2O + D-O-Phosphoserine => phosphate + D-serine  (cytosol)
   Genes: ERR2221243.contigs.RAST.CDS.431
   MetaNetX MNXR4485

22. d_Serine deaminase (SERD_D), EC 4.3.1.18
   D-serine => Ammonium + Pyruvate  (cytosol)
   Genes: ERR2221243.contigs.RAST.CDS.5549 or ERR2221243.contigs.RAST.CDS.2933
   MetaNetX MNXR84189

Genes: ERR2221243.contigs.RAST.CDS.2456, ERR2221243.contigs.RAST.CDS.2455, ERR2221243.contigs.RAST.CDS.3495, ERR2221243.contigs.RAST.CDS.6042, ERR2221243.contigs.RAST.CDS.321, ERR2221243.contigs.RAST.CDS.1360, ERR2221243.contigs.RAST.CDS.323, ERR2221243.contigs.RAST.CDS.4736, ERR2221243.contigs.RAST.CDS.783, ERR2221243.contigs.RAST.CDS.1675, ERR2221243.contigs.RAST.CDS.782, ERR2221243.contigs.RAST.CDS.4737, ERR2221243.contigs.RAST.CDS.781, ERR2221243.contigs.RAST.CDS.3757, ERR2221243.contigs.RAST.CDS.4738, ERR2221243.contigs.RAST.CDS.780, ERR2221243.contigs.RAST.CDS.777, ERR2221243.contigs.RAST.CDS.5211, ERR2221243.contigs.RAST.CDS.6124, ERR2221243.contigs.RAST.CDS.724, ERR2221243.contigs.RAST.CDS.3724, ERR2221243.contigs.RAST.CDS.3722, ERR2221243.contigs.RAST.CDS.1158, ERR2221243.contigs.RAST.CDS.4462, ERR2221243.contigs.RAST.CDS.2987, ERR2221243.contigs.RAST.CDS.2972, ERR2221243.contigs.RAST.CDS.571, ERR2221243.contigs.RAST.CDS.5460, ERR2221243.contigs.RAST.CDS.2849, ERR2221243.contigs.RAST.CDS.4242, ERR2221243.contigs.RAST.CDS.6278, ERR2221243.contigs.RAST.CDS.4601, ERR2221243.contigs.RAST.CDS.1379, ERR2221243.contigs.RAST.CDS.5509, ERR2221243.contigs.RAST.CDS.2173, ERR2221243.contigs.RAST.CDS.431, ERR2221243.contigs.RAST.CDS.720, ERR2221243.contigs.RAST.CDS.5549, ERR2221243.contigs.RAST.CDS.2933, ERR2221243.contigs.RAST.CDS.2009, ERR2221243.contigs.RAST.CDS.2948, ERR2221243.contigs.RAST.CDS.2425, ERR2221243.contigs.RAST.CDS.6125, ERR2221243.contigs.RAST.CDS.495, ERR2221243.contigs.RAST.CDS.496, ERR2221243.contigs.RAST.CDS.5255, ERR2221243.contigs.RAST.CDS.4363, ERR2221243.contigs.RAST.CDS.3723